A KEGG organism pathway
Organism: Pollutimonas sp. M17 (Prokaryotes > Bacteria > Betaproteobacteria > Pollutimonas)
Genes are placed on KEGG's reference pathway by orthology. The organism may not use every step.

Reactions
- 1-Hydroxymethylnaphthalene => 1-Naphthaldehyde. 1-Hydroxymethylnaphthalene + NAD+ <=> 1-Naphthaldehyde + NADH + H+ (R06917, EC 1.1.1.1). Catalysed by S-(hydroxymethyl)glutathione dehydrogenase / alcohol dehydrogenase: OEG81_17375.
- (2-Naphthyl)methanol => 2-Naphthaldehyde. (2-Naphthyl)methanol + NAD+ <=> 2-Naphthaldehyde + NADH + H+ (R06927, EC 1.1.1.1). Catalysed by S-(hydroxymethyl)glutathione dehydrogenase / alcohol dehydrogenase: OEG81_17375.

The pathway described above: Naphthalene degradation - Pollutimonas sp. M17
KEGG pathway poll00626
Class: Metabolism > Xenobiotics biodegradation and metabolism
